Organism: Solanum tuberosum
Source: MapMan bin assignment (Mercator4 v7, UniTato)

Genes assigned to this bin (2):
- Soltu.DM.03G028310
- Soltu.DM.06G026600

MapMan bin: Protein translocation > peroxisome > importomer translocation system > cargo-receptor docking complex > component *(Pex14)
Identifier: 23.4.1.2.2
Parent bin: Protein translocation > peroxisome > importomer translocation system > cargo-receptor docking complex
